One subsystem of AGORA2 Bacteroides cellulosilyticus ERR1022414, a genome-scale metabolic model of Bacteroides cellulosilyticus ERR1022414, version 2.01: 27 reactions and 35 genes.

1. 6-phospho-beta-glucosidase, EC 3.2.1.86
   H2O + Salicin 6-phosphate -> 2-(Hydroxymethyl)phenol + D-Glucose 6-phosphate  (cytosol)
   MetaNetX MNXR68225

2. alpha-D-Glucose 6-phosphate ketol-isomerase, EC 5.3.1.9
   D-Glucose 6-phosphate <-> beta-D-glucose 6-phosphate  (cytosol)
   Genes: ERR1022414.contigs.RAST.CDS.2211
   MetaNetX MNXR69084

3. beta-D-Glucose 6-phosphate ketol-isomerase, EC 5.3.1.9
   beta-D-glucose 6-phosphate <-> D-Fructose 6-phosphate  (cytosol)
   Genes: ERR1022414.contigs.RAST.CDS.2211
   MetaNetX MNXR82946

4. Phosphofructokinase, EC 2.7.1.11
   ATP + D-Fructose 6-phosphate -> ADP + D-Fructose 1,6-bisphosphate + H+  (cytosol)
   Genes: ERR1022414.contigs.RAST.CDS.2245 or ERR1022414.contigs.RAST.CDS.363
   MetaNetX MNXR102507

5. Fructose-Bisphosphate Aldolase, EC 4.1.2.13
   D-Fructose 1,6-bisphosphate <-> Dihydroxyacetone phosphate + Glyceraldehyde 3-phosphate  (cytosol)
   Genes: (ERR1022414.contigs.RAST.CDS.1080 or ERR1022414.contigs.RAST.CDS.4175) or ERR1022414.contigs.RAST.CDS.1162
   Rhea 14732; KEGG R01068; MetaNetX MNXR99459

6. Triose-Phosphate Isomerase, EC 5.3.1.1
   Dihydroxyacetone phosphate <-> Glyceraldehyde 3-phosphate  (cytosol)
   Genes: ERR1022414.contigs.RAST.CDS.3201
   KEGG R01015; MetaNetX MNXR104918

7. Glyceraldehyde-3-Phosphate Dehydrogenase, EC 1.2.1.12, 1.2.1.59
   Glyceraldehyde 3-phosphate + NAD+ + phosphate <-> 3-Phospho-D-glyceroyl phosphate + H+ + NADH  (cytosol)
   Genes: ERR1022414.contigs.RAST.CDS.2427
   Rhea 10303; KEGG R01061; MetaNetX MNXR100040

8. Phosphoglycerate Kinase, EC 2.7.2.3
   3-Phospho-D-glycerate + ATP <-> 3-Phospho-D-glyceroyl phosphate + ADP  (cytosol)
   Genes: ERR1022414.contigs.RAST.CDS.4006
   Rhea 14804; KEGG R01512; MetaNetX MNXR102538

9. Fructose-Bisphosphatase, EC 3.1.3.11
   D-Fructose 1,6-bisphosphate + H2O -> D-Fructose 6-phosphate + phosphate  (cytosol)
   Genes: ERR1022414.contigs.RAST.CDS.1856
   MetaNetX MNXR99465

10. Glucose-6-Phosphate Isomerase, EC 5.3.1.9
   D-Glucose 6-phosphate <-> D-Fructose 6-phosphate  (cytosol)
   Genes: ERR1022414.contigs.RAST.CDS.2211
   MetaNetX MNXR102535

11. phosphoglucomutase, EC 5.4.2.2
   beta D-Glucose 1-phosphate <-> beta-D-glucose 6-phosphate  (cytosol)
   Genes: ERR1022414.contigs.RAST.CDS.2210
   MetaNetX MNXR6562

12. Phosphoglucomutase, EC 5.4.2.2, 5.4.2.5, 5.4.2.8
   D-Glucose 1-phosphate <-> D-Glucose 6-phosphate  (cytosol)
   Genes: ERR1022414.contigs.RAST.CDS.3858
   KEGG R08639; MetaNetX MNXR102548

13. alcohol dehydrogenase (ethanol), EC 1.1.1.1, 1.1.1.71
   Ethanol + NAD+ <-> Acetaldehyde + H+ + NADH  (cytosol)
   Genes: ERR1022414.contigs.RAST.CDS.1185
   Rhea 25293; KEGG R00754; MetaNetX MNXR95725

14. Aldehyde Dehydrogenase (Acetaldehyde, NAD), EC 1.2.1.3, 1.2.1.5
   Acetaldehyde + H2O + NAD+ -> Acetate + 2 H+ + NADH  (cytosol)
   Genes: ERR1022414.contigs.RAST.CDS.5050 or ERR1022414.contigs.RAST.CDS.3928
   Rhea 25297; KEGG R00710; MetaNetX MNXR95749

15. Acetyl Coenzyme A Synthetase, EC 6.2.1.1
   Acetate + ATP + CoA -> Acetyl-CoA + AMP + Diphosphate  (cytosol)
   Rhea 23179; KEGG R00235; MetaNetX MNXR95413

16. pyruvate dehydrogenase (dihydrolipoamide) reversible, EC 2.3.1.12
   S-Acetyldihydrolipoamide + CoA <-> Acetyl-CoA + dihydrolipoamide  (cytosol)
   Genes: ERR1022414.contigs.RAST.CDS.5904
   MetaNetX MNXR55828

17. pyruvate dehydrogenase (dihydrolipoamide dehydrogenase), EC 1.8.1.4
   dihydrolipoamide + NAD+ -> H+ + lipoamide + NADH  (cytosol)
   Genes: ERR1022414.contigs.RAST.CDS.4461 or ERR1022414.contigs.RAST.CDS.5906 or (ERR1022414.contigs.RAST.CDS.1277 or ERR1022414.contigs.RAST.CDS.2280)
   MetaNetX MNXR55548

18. aldehyde dehydrogenase D glyceraldehyde NAD
   D-Glyceraldehyde + H2O + NAD+ -> D-glycerate + 2 H+ + NADH  (cytosol)
   Genes: ERR1022414.contigs.RAST.CDS.3928 or ERR1022414.contigs.RAST.CDS.5050

19. Enolase, EC 4.2.1.11
   D-Glycerate 2-phosphate <-> H2O + Phosphoenolpyruvate  (cytosol)
   Genes: ERR1022414.contigs.RAST.CDS.1050 or ERR1022414.contigs.RAST.CDS.2979
   Rhea 10167; KEGG R00658; MetaNetX MNXR97932

20. Pyruvate Kinase, EC 2.7.1.40
   ADP + H+ + Phosphoenolpyruvate -> ATP + Pyruvate  (cytosol)
   Genes: ERR1022414.contigs.RAST.CDS.3753
   Rhea 18160; KEGG R00200; MetaNetX MNXR103371

21. Pyruvate,phosphate dikinase., EC 2.7.9.1
   ATP + phosphate + Pyruvate -> AMP + H+ + Phosphoenolpyruvate + Diphosphate  (cytosol)
   Genes: ERR1022414.contigs.RAST.CDS.1742
   MetaNetX MNXR4389

22. phosphoenolpyruvate synthase, EC 2.7.9.2
   ATP + H2O + Pyruvate -> AMP + 2 H+ + Phosphoenolpyruvate + phosphate  (cytosol)
   Genes: ERR1022414.contigs.RAST.CDS.1779
   MetaNetX MNXR4414

23. aldose 1-epimerase (glucose), reversible, EC 5.1.3.3
   beta D-glucose <-> D-glucose  (cytosol)
   Genes: ERR1022414.contigs.RAST.CDS.4509 or ERR1022414.contigs.RAST.CDS.5975 or ERR1022414.contigs.RAST.CDS.4522 or ERR1022414.contigs.RAST.CDS.3282
   MetaNetX MNXR93728

24. Hexokinase (D-Glucose:ATP), EC 2.7.1.1, 2.7.1.2
   ATP + D-glucose -> ADP + D-Glucose 6-phosphate + H+  (cytosol)
   Genes: ERR1022414.contigs.RAST.CDS.4911 or ERR1022414.contigs.RAST.CDS.5680 or ERR1022414.contigs.RAST.CDS.3171 or ERR1022414.contigs.RAST.CDS.4300
   Rhea 17828; KEGG R00299; MetaNetX MNXR100612

25. ATPD-glucose 6-phosphotransferase, EC 2.7.1.1
   ATP + beta D-glucose -> ADP + beta-D-glucose 6-phosphate + H+  (cytosol)
   Genes: ERR1022414.contigs.RAST.CDS.4300 or ERR1022414.contigs.RAST.CDS.3171 or ERR1022414.contigs.RAST.CDS.5680 or ERR1022414.contigs.RAST.CDS.4911
   MetaNetX MNXR5673

26. Phosphofructokinase, EC 2.7.1.11
   ATP + D-Tagatose 6-phosphate -> ADP + H+ + D-Tagatose 1,6-biphosphate  (cytosol)
   Genes: ERR1022414.contigs.RAST.CDS.2245 or ERR1022414.contigs.RAST.CDS.363
   MetaNetX MNXR4173

27. Phosphoglycerate Mutase, EC 5.4.2.1, 5.4.2.11, 5.4.2.12
   D-Glycerate 2-phosphate <-> 3-Phospho-D-glycerate  (cytosol)
   Genes: ERR1022414.contigs.RAST.CDS.6201 or ERR1022414.contigs.RAST.CDS.5080
   Rhea 15904; KEGG R01518; MetaNetX MNXR102547

Subsystem: Glycolysis/gluconeogenesis